# Glyoxylate and dicarboxylate metabolism - Streptococcus lactarius
KEGG pathway slat00630
Organism: Streptococcus lactarius (Prokaryotes > Bacteria > Bacilli > Streptococcus)
Genes are placed on KEGG's reference pathway by orthology. The organism may not use every step.
Class: Metabolism > Carbohydrate metabolism

[Reactions]
  2-Phosphoglycolate => Glycolate. 2-Phosphoglycolate + H2O <=> Glycolate + Orthophosphate (R01334, EC 3.1.3.18). Catalysed by phosphoglycolate phosphatase: J4854_09675, J4854_10210.
  Glycine => L-Serine. 5,10-Methylenetetrahydrofolate + Glycine + H2O <=> Tetrahydrofolate + L-Serine (R00945, EC 2.1.2.1). Catalysed by glycine hydroxymethyltransferase: J4854_01885, J4854_05790.
  L-Glutamate => L-Glutamine. ATP + L-Glutamate + Ammonia <=> ADP + Orthophosphate + L-Glutamine (R00253, EC 6.3.1.2). Catalysed by glutamine synthetase: glnA (J4854_09305).
  D-Glycerate => 2-Phospho-D-glycerate. D-Glycerate + ATP <=> 2-Phospho-D-glycerate + ADP (R08572, EC 2.7.1.165). Catalysed by glycerate 2-kinase: J4854_07345.
